A KEGG organism pathway
Organism: Candidatus Reidiella endopervernicosa (Prokaryotes > Bacteria > other Gammaproteobacteria > Reidiella)
Projected from a reference pathway through KEGG orthologs, so not all of it need apply to this organism.

Interactions and regulation (reference wiring, genes placed by orthology):
  Key: -> activation, -| inhibition, => induced expression, =| repressed expression, --- binding, -+- dissociation, ..> indirect effect, -/- lost interaction, ... state change.
  ptsP -> HUE57_07515 [ptsH] (phosphorylation)
  HUE57_07515 [ptsH] -> HUE57_07520 [manXa] (phosphorylation)
  HUE57_07520 [manXa] is linked to D-Mannose 6-phosphate (relation type not given)
  ptsP -> HUE57_07500 [fruB]/HUE57_07515 [ptsH] (phosphorylation)
  D-Mannose is linked to HUE57_07520 [manXa] (relation type not given)
  Nitrogen is linked to ptsN (relation type not given)

Genes:
  ptsP (HUE57_07510): phosphoenolpyruvate--protein phosphotransferase [K08483; EC 2.7.3.9]
  HUE57_07515: HPr family phosphocarrier protein [K02784]
  HUE57_07520: PTS sugar transporter subunit IIA [K02793; EC 2.7.1.191]
  HUE57_07500: hypothetical protein [K23993; EC 2.7.3.9, 2.7.1.202]
  ptsP (HUE57_16165): phosphoenolpyruvate--protein phosphotransferase [K08484; EC 2.7.3.9]
  ptsN (HUE57_07535): PTS IIA-like nitrogen regulatory protein PtsN [K02806; EC 2.7.1.-]

This pathway is Phosphotransferase system (PTS) - Candidatus Reidiella endopervernicosa.
KEGG pathway rev02060
Class: Environmental Information Processing > Membrane transport
